Propanoate metabolism - Vollenhovia emeryi
KEGG pathway vem00640
Organism: Vollenhovia emeryi (Eukaryotes > Animals > Insects > Hymenoptera)
Genes are placed on KEGG's reference pathway by orthology. The organism may not use every step.
Class: Metabolism > Carbohydrate metabolism

Malonate semialdehyde pathway, propanoyl-CoA => acetyl-CoA (module M00013, partly present):
1) Propanoyl-CoA <=> Propenoyl-CoA. Electron-transferring flavoprotein + Propanoyl-CoA <=> Reduced electron-transferring flavoprotein + Propenoyl-CoA (R04432, EC 1.3.8.1). Catalysed by butyryl-CoA dehydrogenase: Arc42 (105559563). Alternatively: Propanoyl-CoA + Oxygen <=> Propenoyl-CoA + Hydrogen peroxide (R12356, EC 1.3.3.6). Catalysed by acyl-CoA oxidase: Acox3 (105559643).
2) Propenoyl-CoA <=> 3-Hydroxypropionyl-CoA. 3-Hydroxypropionyl-CoA <=> Propenoyl-CoA + H2O (R03045, EC 4.2.1.17, 4.2.1.-). Catalysed by enoyl-CoA hydratase: Echs1 (105562654); enoyl-CoA hydratase / long-chain 3-hydroxyacyl-CoA dehydrogenase: Mtpalpha (105567443); multifunctional beta-oxidation protein: 105570344.
3) 3-Hydroxypropionyl-CoA => 3-Hydroxypropanoate. 3-Hydroxypropanoate + CoA <=> 3-Hydroxypropionyl-CoA + H2O (R03158, EC 3.1.2.4). Catalysed by 3-hydroxyisobutyryl-CoA hydrolase: Hibch (105569040).
4) 3-Hydroxypropanoate <=> 3-Oxopropanoate. Reaction R01608. No gene is listed for this step.
5) 3-Oxopropanoate => Acetyl-CoA. 3-Oxopropanoate + CoA + NAD+ <=> Acetyl-CoA + CO2 + NADH + H+ (R00705, EC 1.2.1.18, 1.2.1.27). Catalysed by malonate-semialdehyde dehydrogenase (acetylating) / methylmalonate-semialdehyde dehydrogenase: 105565013. Alternatively: 3-Oxopropanoate + CoA + NADP+ <=> Acetyl-CoA + CO2 + NADPH + H+ (R00706, EC 1.2.1.18). Catalysed by malonate-semialdehyde dehydrogenase (acetylating) / methylmalonate-semialdehyde dehydrogenase: 105565013.

Further reactions:
Propanoyl-CoA => (S)-Methylmalonyl-CoA. ATP + Propanoyl-CoA + HCO3- <=> ADP + Orthophosphate + (S)-Methylmalonyl-CoA (R01859, EC 6.4.1.3). Catalysed by propionyl-CoA carboxylase beta subunit: 105557737.
(Z)-But-2-ene-1,2,3-tricarboxylate <=> (2S,3R)-3-Hydroxybutane-1,2,3-tricarboxylate. (2S,3R)-3-Hydroxybutane-1,2,3-tricarboxylate <=> (Z)-But-2-ene-1,2,3-tricarboxylate + H2O (R04425, EC 4.2.1.99). Catalysed by aconitate hydratase A / 2-methylisocitrate dehydratase: 105558031.
Propanoyl-CoA <=> Propionyladenylate. Propionyladenylate + CoA <=> AMP + Propanoyl-CoA (R00926, EC 6.2.1.1, 6.2.1.17). Catalysed by acetyl-CoA synthetase: AcCoAS (105558632); propionyl-CoA synthetase: 105563112.
Propionyladenylate <=> Propanoate. ATP + Propanoate <=> Diphosphate + Propionyladenylate (R01354, EC 6.2.1.1, 6.2.1.17). Catalysed by acetyl-CoA synthetase: AcCoAS; propionyl-CoA synthetase: 105563112.
Thiamin diphosphate + 2-Oxobutanoate => 2-(alpha-Hydroxypropyl)thiamine diphosphate. 2-Oxobutanoate + Thiamin diphosphate <=> 2-(alpha-Hydroxypropyl)thiamine diphosphate + CO2 (R10996, EC 1.2.4.4). Catalysed by 2-oxoisovalerate dehydrogenase E1 component subunit alpha: BckdhA (105559755); 2-oxoisovalerate dehydrogenase E1 component subunit beta: BckdhB (105560259).
2-(alpha-Hydroxypropyl)thiamine diphosphate + Enzyme N6-(lipoyl)lysine <=> Enzyme N6-(S-propyldihydrolipoyl)lysine + Thiamin diphosphate (R10997, EC 1.2.4.4). Catalysed by 2-oxoisovalerate dehydrogenase E1 component subunit alpha: BckdhA; 2-oxoisovalerate dehydrogenase E1 component subunit beta: BckdhB.
Enzyme N6-(S-propyldihydrolipoyl)lysine => Enzyme N6-(dihydrolipoyl)lysine + Propanoyl-CoA. Propanoyl-CoA + Enzyme N6-(dihydrolipoyl)lysine <=> CoA + Enzyme N6-(S-propyldihydrolipoyl)lysine (R10998, EC 2.3.1.168). Catalysed by 2-oxoisovalerate dehydrogenase E2 component (dihydrolipoyl transacylase): Dbct (105567508).
Enzyme N6-(dihydrolipoyl)lysine => Enzyme N6-(lipoyl)lysine. Enzyme N6-(dihydrolipoyl)lysine + NAD+ <=> Enzyme N6-(lipoyl)lysine + NADH + H+ (R07618, EC 1.8.1.4). Catalysed by dihydrolipoyl dehydrogenase: 105558479, 105563690.
beta-Alanine <=> 3-Oxopropanoate. beta-Alanine + 2-Oxoglutarate <=> 3-Oxopropanoate + L-Glutamate (R00908, EC 2.6.1.19). Catalysed by 4-aminobutyrate aminotransferase / (S)-3-amino-2-methylpropionate transaminase: Gabat (105561350).
Acetyl-CoA => Malonyl-CoA. ATP + Acetyl-CoA + HCO3- <=> ADP + Orthophosphate + Malonyl-CoA (R00742, EC 6.4.1.2). Catalysed by acetyl-CoA carboxylase / biotin carboxylase 1: ACC (105567333).
(S)-Methylmalonate semialdehyde => Propanoyl-CoA. (S)-Methylmalonate semialdehyde + CoA + NAD+ <=> Propanoyl-CoA + CO2 + NADH + H+ (R00935, EC 1.2.1.27). Catalysed by malonate-semialdehyde dehydrogenase (acetylating) / methylmalonate-semialdehyde dehydrogenase: 105565013.
Succinate <=> Succinyl-CoA. GTP + Succinate + CoA <=> GDP + Orthophosphate + Succinyl-CoA (R00432, EC 6.2.1.4). Catalysed by succinyl-CoA synthetase alpha subunit: Scsalpha1 (105561060).
2-Hydroxybutanoic acid <=> 2-Oxobutanoate. 2-Hydroxybutanoic acid + NAD+ <=> 2-Oxobutanoate + NADH + H+ (R01000, EC 1.1.1.27). Catalysed by L-lactate dehydrogenase: 105564540, 105564541.
